Organism: Leptothrix cholodnii SP-6. Proteins placed by automatic annotation (unreviewed entries).

Member: 4-hydroxybenzoate polyprenyltransferase (EC 2.5.1.39). Genes: ubiA (Lcho_1613, B1XX99)
  all-trans-octaprenyl diphosphate + 4-hydroxybenzoate = 4-hydroxy-3-(all-trans-octaprenyl)benzoate + diphosphate [RHEA:27782]
Member: 2-methoxy-6-polyprenyl-1,4-benzoquinol methylase (EC 2.1.1.201); demethylmenaquinone methyltransferase (EC 2.1.1.163). Genes: ubiE (Lcho_3512, B1Y3R3)
  a 2-methoxy-6-(all-trans-polyprenyl)benzene-1,4-diol + S-adenosyl-L-methionine = a 5-methoxy-2-methyl-3-(all-trans-polyprenyl)benzene-1,4-diol + S-adenosyl-L-homocysteine + H(+) [RHEA:28286]
  a 2-demethylmenaquinol + S-adenosyl-L-methionine = a menaquinol + S-adenosyl-L-homocysteine + H(+) [RHEA:42640]
Member: 3-demethoxyubiquinol 3-hydroxylase (EC 1.14.99.60). Genes: coq7 (Lcho_3414, B1Y316)
  a 5-methoxy-2-methyl-3-(all-trans-polyprenyl)benzene-1,4-diol + AH2 + O2 = a 3-demethylubiquinol + A + H2O [RHEA:50908]
Other members. Genes: Lcho_3522 (B1Y3S3), ubiU (Lcho_1470, B1Y7Z6), ubiV (Lcho_1471, B1Y7Z7), ubiT (Lcho_1472, B1Y7Z8)

Pathway: ubiquinone biosynthesis (cofactor biosynthesis) in Leptothrix cholodnii SP-6.
